Organism: Sylvia borin. Proteins placed by automatic annotation (unreviewed entries).

Member: molybdopterin molybdotransferase (EC 2.10.1.1); molybdopterin adenylyltransferase (EC 2.7.7.75). Genes: Gphn (SYLBOR_R11779, A0A7L1F3E3)
  adenylyl-molybdopterin + molybdate = Mo-molybdopterin + AMP + H(+) [RHEA:35047]
  molybdopterin + ATP + H(+) = adenylyl-molybdopterin + diphosphate [RHEA:31331]
Other members. Genes: Mocs2_1 (SYLBOR_R15400, A0A7L1EUC5), Mocs1_0 (SYLBOR_R13487, A0A7L1F638)

Pathway: molybdopterin biosynthesis (cofactor biosynthesis) in Sylvia borin.
